Mitochondrial fatty acid beta-oxidation in Nyctereutes procyonoides

Class: Lipid metabolism. Proteins placed by automatic annotation (unreviewed entries).

Member: long-chain-acyl-CoA dehydrogenase (EC 1.3.8.8). Genes: NYPRO_LOCUS18892 (A0A811ZBI3)
  hexanoyl-CoA + oxidized [electron-transfer flavoprotein] + H(+) = (2E)-hexenoyl-CoA + reduced [electron-transfer flavoprotein] [RHEA:43464]
  oxidized [electron-transfer flavoprotein] + hexadecanoyl-CoA + H(+) = (2E)-hexadecenoyl-CoA + reduced [electron-transfer flavoprotein] [RHEA:43448]
  tetradecanoyl-CoA + oxidized [electron-transfer flavoprotein] + H(+) = (2E)-tetradecenoyl-CoA + reduced [electron-transfer flavoprotein] [RHEA:47316]
  dodecanoyl-CoA + oxidized [electron-transfer flavoprotein] + H(+) = (2E)-dodecenoyl-CoA + reduced [electron-transfer flavoprotein] [RHEA:47296]
  decanoyl-CoA + oxidized [electron-transfer flavoprotein] + H(+) = (2E)-decenoyl-CoA + reduced [electron-transfer flavoprotein] [RHEA:48176]
  octanoyl-CoA + oxidized [electron-transfer flavoprotein] + H(+) = (2E)-octenoyl-CoA + reduced [electron-transfer flavoprotein] [RHEA:48180]
  eicosanoyl-CoA + oxidized [electron-transfer flavoprotein] + H(+) = (2E)-eicosenoyl-CoA + reduced [electron-transfer flavoprotein] [RHEA:47236]
  octadecanoyl-CoA + oxidized [electron-transfer flavoprotein] + H(+) = (2E)-octadecenoyl-CoA + reduced [electron-transfer flavoprotein] [RHEA:47240]
  a long-chain 2,3-saturated fatty acyl-CoA + oxidized [electron-transfer flavoprotein] + H(+) = a long-chain (2E)-enoyl-CoA + reduced [electron-transfer flavoprotein] [RHEA:17721]
  oxidized [electron-transfer flavoprotein] + (9Z)-octadecenoyl-CoA + H(+) = (2E,9Z)-octadecadienoyl-CoA + reduced [electron-transfer flavoprotein] [RHEA:47300]
  (5Z)-tetradecenoyl-CoA + oxidized [electron-transfer flavoprotein] + H(+) = (2E,5Z)-tetradecadienoyl-CoA + reduced [electron-transfer flavoprotein] [RHEA:47448]
  docosanoyl-CoA + oxidized [electron-transfer flavoprotein] + H(+) = (2E)-docosenoyl-CoA + reduced [electron-transfer flavoprotein] [RHEA:47228]
  tetracosanoyl-CoA + oxidized [electron-transfer flavoprotein] + H(+) = (2E)-tetracosenoyl-CoA + reduced [electron-transfer flavoprotein] [RHEA:47232]
Member: medium-chain acyl-CoA dehydrogenase (EC 1.3.8.7). Genes: NYPRO_LOCUS15819 (A0A811YZT9)
  hexanoyl-CoA + oxidized [electron-transfer flavoprotein] + H(+) = (2E)-hexenoyl-CoA + reduced [electron-transfer flavoprotein] [RHEA:43464]
  tetradecanoyl-CoA + oxidized [electron-transfer flavoprotein] + H(+) = (2E)-tetradecenoyl-CoA + reduced [electron-transfer flavoprotein] [RHEA:47316]
  oxidized [electron-transfer flavoprotein] + hexadecanoyl-CoA + H(+) = (2E)-hexadecenoyl-CoA + reduced [electron-transfer flavoprotein] [RHEA:43448]
  dodecanoyl-CoA + oxidized [electron-transfer flavoprotein] + H(+) = (2E)-dodecenoyl-CoA + reduced [electron-transfer flavoprotein] [RHEA:47296]
  a medium-chain 2,3-saturated fatty acyl-CoA + oxidized [electron-transfer flavoprotein] + H(+) = a medium-chain (2E)-enoyl-CoA + reduced [electron-transfer flavoprotein] [RHEA:14477]
  pentanoyl-CoA + oxidized [electron-transfer flavoprotein] + H(+) = (2E)-pentenoyl-CoA + reduced [electron-transfer flavoprotein] [RHEA:43456]
  decanoyl-CoA + oxidized [electron-transfer flavoprotein] + H(+) = (2E)-decenoyl-CoA + reduced [electron-transfer flavoprotein] [RHEA:48176]
  octanoyl-CoA + oxidized [electron-transfer flavoprotein] + H(+) = (2E)-octenoyl-CoA + reduced [electron-transfer flavoprotein] [RHEA:48180]
